Biotin biosynthesis in Puccinia sorghi

Class: Cofactor biosynthesis. Proteins placed by automatic annotation (unreviewed entries).

Other members. Genes: bioB (VP01_484g1, A0A0L6UPA3)
